Purine synthesis in Enterorhabdus caecimuris B7
Subsystem of AGORA2 Enterorhabdus caecimuris B7, a genome-scale metabolic model of Enterorhabdus caecimuris B7, version 2.01. It holds 11 reactions and 10 genes.

1. adenylsuccinate lyase, EC 4.3.2.2
   N6-(1,2-Dicarboxyethyl)-AMP <=> AMP + Fumarate  (cytosol)
   Genes: purB

2. adenylosuccinate lyase, EC 4.3.2.2
   (S)-2-[5-Amino-1-(5-phospho-D-ribosyl)imidazole-4-carboxamido]succinate <=> 5-Amino-1-(5-Phospho-D-ribosyl)imidazole-4-carboxamide + Fumarate  (cytosol)
   Genes: purB

3. Phosphoribosylaminoimidazolecarboxamide Formyltransferase, EC 2.1.2.3
   10-Formyltetrahydrofolate + 5-Amino-1-(5-Phospho-D-ribosyl)imidazole-4-carboxamide <=> 5-Formamido-1-(5-phospho-D-ribosyl)imidazole-4-carboxamide + 5,6,7,8-Tetrahydrofolate  (cytosol)
   Genes: C811_RS09975 and C811_RS09975

4. IMP Cyclohydrolase, EC 2.1.2.3, 3.5.4.10
   H2O + IMP <=> 5-Formamido-1-(5-phospho-D-ribosyl)imidazole-4-carboxamide  (cytosol)
   Genes: C811_RS09975 and C811_RS09975

5. Glutamine Phosphoribosyldiphosphate Amidotransferase, EC 2.4.2.14
   L-glutamine + H2O + 5-Phospho-alpha-D-ribose 1-diphosphate => L-glutamate + Diphosphate + 5-Phospho-beta-D-ribosylamine  (cytosol)
   Genes: C811_RS12425 or purF

6. phosphoribosylglycinamide synthetase, EC 6.3.4.13
   ATP + Glycine + 5-Phospho-beta-D-ribosylamine => ADP + N1-(5-Phospho-D-ribosyl)glycinamide + H+ + phosphate  (cytosol)
   Genes: purD

7. phosphoribosylglycinamide formyltransferase, irreversible, EC 2.1.2.2
   10-Formyltetrahydrofolate + N1-(5-Phospho-D-ribosyl)glycinamide => N2-Formyl-N1-(5-phospho-D-ribosyl)glycinamide + H+ + 5,6,7,8-Tetrahydrofolate  (cytosol)
   Genes: purN

8. Phosphoribosylformylglycinamidine Synthase, EC 6.3.5.3
   ATP + N2-Formyl-N1-(5-phospho-D-ribosyl)glycinamide + L-glutamine + H2O => ADP + 2-(Formamido)-N1-(5-phospho-D-ribosyl)acetamidine + L-glutamate + H+ + phosphate  (cytosol)
   Genes: C811_RS14025 and unknown gene and C811_RS14025

9. phosphoribosylaminoimidazole synthase, EC 6.3.3.1
   ATP + 2-(Formamido)-N1-(5-phospho-D-ribosyl)acetamidine => ADP + 5-amino-1-(5-phospho-D-ribosyl)imidazole + 2 H+ + phosphate  (cytosol)
   Genes: purM

10. Phosphoribosylaminoimidazole carboxylase, EC 4.1.1.21
   5-amino-1-(5-phospho-D-ribosyl)imidazole + ATP + Bicarbonate => 5-amino-1-(5-phospho-D-ribosyl)imidazole-4-carboxylate + ADP + H+ + phosphate  (cytosol)
   Genes: unknown gene and purE

11. phosphoribosylaminoimidazolesuccinocarboxamide synthase, EC 6.3.2.6
   5-amino-1-(5-phospho-D-ribosyl)imidazole-4-carboxylate + L-aspartate + ATP => (S)-2-[5-Amino-1-(5-phospho-D-ribosyl)imidazole-4-carboxamido]succinate + ADP + H+ + phosphate  (cytosol)
   Genes: C811_RS14015

Genes: purB, C811_RS09975, purE, purN, C811_RS12425, purF, purD, purM, C811_RS14015, C811_RS14025